Organism: Granulicella aggregans. Proteins placed by automatic annotation (unreviewed entries).

Sub-pathway: L-homocysteine from S-adenosyl-L-homocysteine
Step 1 of 1: adenosylhomocysteinase (EC 3.13.2.1). Genes: ahcY (HDF16_001166, A0A7W7ZAU2)
  S-adenosyl-L-homocysteine + H2O = L-homocysteine + adenosine [RHEA:21708]

Pathway: L-homocysteine biosynthesis (amino-acid biosynthesis) in Granulicella aggregans.
